Organism: Durio zibethinus
Source: MapMan bin assignment (PLAZA 5.0)

Genes assigned to this bin (2):
- Duzib177G1135
- Duzib128G1213

MapMan bin: Protein biosynthesis > ribosome biogenesis > small ribosomal subunit (SSU) > SSU proteome > component RPS21
Identifier: 17.1.3.1.23
Parent bin: Protein biosynthesis > ribosome biogenesis > small ribosomal subunit (SSU) > SSU proteome
